Transport, Outer Membrane in Millionella massiliensis Marseille P3215
Subsystem of EMBL GEMs Millionella massiliensis Marseille P3215, a genome-scale metabolic model of Millionella massiliensis Marseille P3215. It holds 9 reactions and 7 genes.
The model file names no subsystems; reactions are grouped by the subsystem or pathway that their identifiers have in BiGG, VMH, KEGG or MetaCyc, so a group may be only a fragment of its pathway.

- Chromate [extracellular space] ⇌ Chromate [periplasm]. Cromate transport via diffusion (extracellular to periplasm), encoded by WP_083377614.1.
- Fe-enterobactin [extracellular space] + H+ [periplasm] → H+ [cytosol] + Fe-enterobactin [periplasm]. Fe-enterobactin transport via ton system (extracellular), no gene assigned.
- Guanine [extracellular space] ⇌ Guanine [periplasm]. Guanine transport via diffusion (extracellular to periplasm), encoded by WP_083377614.1.
- KDO(2)-lipid IV(A) [periplasm] → KDO(2)-lipid IV(A) [extracellular space]. KDO(2)-lipid IV A transport via vector (periplasm to extracellular), no gene assigned.
- Toluene [extracellular space] ⇌ Toluene [periplasm]. Toluene  outer membrane porin transport, encoded by WP_083377614.1.
- Novobiocin [extracellular space] ⇌ Novobiocin [periplasm]. Novobiocin transport via diffusion (extracellular to periplasm), spontaneous (no gene).
- H+ [periplasm] + Novobiocin [periplasm] → H+ [cytosol] + Novobiocin [extracellular space]. Novobiocin transport via TolC system, encoded by (WP_071133549.1 and WP_071133550.1 and WP_071134944.1) or (WP_071133549.1 and WP_071133610.1 and WP_071134944.1) or (WP_071133550.1 and WP_071133611.1 and WP_071134944.1) or (WP_071133610.1 and WP_071133611.1 and WP_071134944.1) or (WP_071133610.1 and WP_071134698.1 and WP_071134944.1).
- Rifampin [extracellular space] ⇌ Rifampin [periplasm]. Rifampin transport via diffusion (extracellular to periplasm), spontaneous (no gene).
- H+ [periplasm] + Rifampin [periplasm] → H+ [cytosol] + Rifampin [extracellular space]. Rifampin transport via TolC system, encoded by (WP_071133549.1 and WP_071133550.1 and WP_071134944.1) or (WP_071133549.1 and WP_071133610.1 and WP_071134944.1) or (WP_071133550.1 and WP_071133611.1 and WP_071134944.1) or (WP_071133610.1 and WP_071133611.1 and WP_071134944.1) or (WP_071133610.1 and WP_071134698.1 and WP_071134944.1).